A KEGG organism pathway
Organism: Equus asinus (ass) (Eukaryotes > Animals > Mammals > Perissodactyla)
The steps and any description are KEGG's general ones. This genome's genes are matched to them by orthology.

Interactions and regulation (reference wiring, genes placed by orthology)
Key: -> activation, -| inhibition, => induced expression, =| repressed expression, --- binding, -+- dissociation, ..> indirect effect, -/- lost interaction, ... state change.
GRM7 -> GNAI3 group (GNAI3, GNAI2, GNAI1, GNAO1, GNB1, GNB2, GNB3, GNB4, GNB5, GNG2, GNG3, GNG4, GNG5, GNG7, GNG8, GNG10, GNG11, GNG12, GNG14, GNG13, GNGT1, GNGT2)
GNAI3 group -> KCNJ3
GNAI3 group -| ADCY1 group (ADCY1, ADCY2, ADCY3, ADCY4, ADCY5, ADCY6, ADCY7, ADCY8, ADCY9); CACNA1A
ADCY1 group -> 3',5'-Cyclic AMP
3',5'-Cyclic AMP -> PRKACB/PRKACA
KCNJ3 -| CACNA1A
LZTS3 --- SHANK2/SHANK1/SHANK3
SHANK2/SHANK1/SHANK3 --- HOMER2/HOMER1/HOMER3
HOMER2/HOMER1/HOMER3 --- HOMER2/HOMER1/HOMER3
HOMER2/HOMER1/HOMER3 --- GRM1/GRM5
GRM1/GRM5 -> GRIN1 group (GRIN1, GRIN2A, GRIN2B, GRIN2C, GRIN2D, GRIN3A, GRIN3B); TRPC1; GNAQ; GNAS/106825115 [GNAS]
GRM1/GRM5 --- HOMER2/HOMER1/HOMER3
GRM1/GRM5 --- NCDN
GRIN1 group --- DLG4
DLG4 --- DLGAP1
DLGAP1 --- SHANK2/SHANK1/SHANK3
GNAS/106825115 [GNAS] -> ADCY1 group
ADCY1 group -> L-Glutamine
L-Glutamine -> PRKACB/PRKACA
GNAQ -> PLCB4 group (PLCB4, PLCB1, PLCB3, PLCB2)
PLCB4 group -> D-myo-Inositol 1,4,5-trisphosphate; Diacylglycerol
Diacylglycerol -> PRKCA/PRKCB/PRKCG
PRKCA/PRKCB/PRKCG -> PLA2G4F group (PLA2G4F, PLA2G4D, PLA2G4E, PLA2G4B, PLA2G4A); PLD2/PLD1; MAPK3/MAPK1
D-myo-Inositol 1,4,5-trisphosphate -> ITPR1/ITPR2/ITPR3
HOMER2/HOMER1/HOMER3 --- ITPR1/ITPR2/ITPR3
PPP3CA group (PPP3CA, PPP3CB, PPP3CC, PPP3R1, PPP3R2) -> GRM1/GRM5
L-Glutamate -> GRM5; GRM3; GRM4/GRM8; GRM2/GRM3; GRIK1 group (GRIK1, GRIK2, GRIK3, GRIK4, GRIK5); GRIA1 group (GRIA1, GRIA2, GRIA3, GRIA4); GRIN1 group; GRM1/GRM5; GRM4/GRM6; GRM7/GRM8
GRM2/GRM3 -> GNAI3 group; GRK2/GRK3
GRM4/GRM8 -> GNAI3 group
GRM2/GRM3 -> GNAI2 group (GNAI3, GNAI2, GNAI1, GNAO1)
GNAI2 group -| ADCY1 group
GRM7/GRM8 -> GNAI2 group
GRM4/GRM6 -> GNAI2 group
Calcium cation -> PRKCA/PRKCB/PRKCG

Genes
CACNA1D (106822066): voltage-dependent L-type calcium channel subunit alpha-1D isoform X8 [K04851]
GNAO1 (106822188): guanine nucleotide-binding protein G(o) subunit alpha isoform X1 [K04534]
SHANK2 (106822731): LOW QUALITY PROTEIN: SH3 and multiple ankyrin repeat domains protein 2 [K15009]
GRIN1 (106822778): glutamate receptor ionotropic, NMDA 1 [K05208]
DLGAP1 (106822911): disks large-associated protein 1 [K15008]
ADCY1 (106822932): adenylate cyclase type 1 isoform X1 [K08041; EC 4.6.1.1]
ADCY2 (106823001): adenylate cyclase type 2 isoform X1 [K08042; EC 4.6.1.1]
PLCB4 (106823182): 1-phosphatidylinositol 4,5-bisphosphate phosphodiesterase beta-4 [K05858; EC 3.1.4.11]
PLCB1 (106823191): 1-phosphatidylinositol 4,5-bisphosphate phosphodiesterase beta-1 isoform X1 [K05858; EC 3.1.4.11]
ADCY5 (106823728): LOW QUALITY PROTEIN: adenylate cyclase type 5 [K08045; EC 4.6.1.1]
PRKCB (106823831): protein kinase C beta type isoform X1 [K19662; EC 2.7.11.13]
GNG5 (106824013): guanine nucleotide-binding protein G(I)/G(S)/G(O) subunit gamma-5 [K04542]
PRKACB (106824036): cAMP-dependent protein kinase catalytic subunit beta isoform X1 [K04345; EC 2.7.11.11]
ADCY7 (106824126): adenylate cyclase type 7 isoform X1 [K08047; EC 4.6.1.1]
SLC1A3 (106824759): excitatory amino acid transporter 1 isoform X1 [K05614]
KCNJ3 (106824778): G protein-activated inward rectifier potassium channel 1 isoform X1 [K04997]
ADCY8 (106824833): adenylate cyclase type 8 isoform X1 [K08048; EC 4.6.1.1]
GNG12 (106825068): guanine nucleotide-binding protein G(I)/G(S)/G(O) subunit gamma-12 [K04347]
GNAS (106825087): guanine nucleotide-binding protein G(s) subunit alpha isoform X1 [K04632]
106825115: neuroendocrine secretory protein 55 [K04632]
GNAQ (106825688): guanine nucleotide-binding protein G(q) subunit alpha [K04634]
ADCY9 (106826021): adenylate cyclase type 9 [K08049; EC 4.6.1.1]
GNGT2 (106826447): guanine nucleotide-binding protein G(I)/G(S)/G(O) subunit gamma-T2 isoform X2 [K04549]
GRIN2B (106826757): glutamate receptor ionotropic, NMDA 2B isoform X1 [K05210]
GNG3 (106826827): guanine nucleotide-binding protein G(I)/G(S)/G(O) subunit gamma-3 [K04540]
GNG10 (106826868): guanine nucleotide-binding protein G(I)/G(S)/G(O) subunit gamma-10 [K04545]
GNG14 (106826929): putative guanine nucleotide-binding protein G(I)/G(S)/G(O) subunit gamma-14 isoform X1 [K04347]
SLC17A8 (106827290): vesicular glutamate transporter 3 isoform X1 [K12302]
GNAI3 (106827362): guanine nucleotide-binding protein G(i) subunit alpha-3 [K04630]
PPP3R1 (106828340): calcineurin subunit B type 1 isoform X1 [K06268]
GLS (106828797): LOW QUALITY PROTEIN: glutaminase kidney isoform, mitochondrial [K01425; EC 3.5.1.2]
GNB4 (106829312): guanine nucleotide-binding protein subunit beta-4 [K04538]
GRIA3 (106829907): glutamate receptor 3 isoform X1 [K05199]
GRIN2C (106830197): glutamate receptor ionotropic, NMDA 2C isoform X1 [K05211]
GRIK3 (106830516): glutamate receptor ionotropic, kainate 3 isoform X1 [K05203]
NCDN (106830525): neurochondrin isoform X1 [K27819]
SLC38A3 (106830723): sodium-coupled neutral amino acid transporter 3 isoform X1 [K13576]
GNAI2 (106830727): guanine nucleotide-binding protein G(i) subunit alpha-2 isoform X2 [K04630]
GRM2 (106830749): metabotropic glutamate receptor 2 isoform X2 [K04605]
GRIK2 (106831097): glutamate receptor ionotropic, kainate 2 [K05202]
SLC1A6 (106831260): excitatory amino acid transporter 4 isoform X1 [K05617]
SLC17A6 (106831326): vesicular glutamate transporter 2 isoform X1 [K12302]
GRIN3A (106831779): glutamate receptor ionotropic, NMDA 3A [K05213]
PPP3R2 (106831788): calcineurin subunit B type 2 [K06268]
HOMER2 (106832069): homer protein homolog 2 isoform X1 [K15010]
GLS2 (106832965): glutaminase liver isoform, mitochondrial [K01425; EC 3.5.1.2]
GRIA2 (106833065): LOW QUALITY PROTEIN: glutamate receptor 2 [K05198]
SLC1A7 (106833185): excitatory amino acid transporter 5 isoform X1 [K05618]
GNAI1 (106833450): guanine nucleotide-binding protein G(i) subunit alpha-1 isoform X1 [K04630]
GRK2 (106833505): beta-adrenergic receptor kinase 1 isoform X1 [K00910; EC 2.7.11.15]
PLCB3 (106833627): LOW QUALITY PROTEIN: 1-phosphatidylinositol 4,5-bisphosphate phosphodiesterase beta-3 [K05858; EC 3.1.4.11]
GLUL (106833909): glutamine synthetase [K01915; EC 6.3.1.2]
GNG7 (106834157): guanine nucleotide-binding protein G(I)/G(S)/G(O) subunit gamma-7 [K04543]
GRIN3B (106834234): LOW QUALITY PROTEIN: glutamate receptor ionotropic, NMDA 3B [K05214]
PPP3CA (106834431): LOW QUALITY PROTEIN: serine/threonine-protein phosphatase 2B catalytic subunit alpha isoform [K04348; EC 3.1.3.16]
GRM4 (106834580): metabotropic glutamate receptor 4 isoform X1 [K04607]
ITPR3 (106834634): inositol 1,4,5-trisphosphate receptor type 3 isoform X1 [K04960]
GNG4 (106834701): guanine nucleotide-binding protein G(I)/G(S)/G(O) subunit gamma-4 [K04541]
ITPR2 (106834887): inositol 1,4,5-trisphosphate receptor type 2 [K04959]
GRIA1 (106834911): glutamate receptor 1 isoform X1 [K05197]
PLCB2 (106835172): 1-phosphatidylinositol 4,5-bisphosphate phosphodiesterase beta-2 isoform X1 [K05858; EC 3.1.4.11]
PRKCA (106835567): protein kinase C alpha type isoform X1 [K02677; EC 2.7.11.13]
GNG13 (106836191): guanine nucleotide-binding protein G(I)/G(S)/G(O) subunit gamma-13 isoform X2 [K04547]
GRIN2A (106836764): glutamate receptor ionotropic, NMDA 2A [K05209]
ADCY6 (106836825): adenylate cyclase type 6 isoform X1 [K08046; EC 4.6.1.1]
GNB5 (106837154): guanine nucleotide-binding protein subunit beta-5 [K04539]
GRM1 (106837226): metabotropic glutamate receptor 1 isoform X1 [K04603]
SLC1A2 (106837486): excitatory amino acid transporter 2 isoform X3 [K05613]
GRIA4 (106837657): glutamate receptor 4 isoform X1 [K05200]
TRPC1 (106838128): short transient receptor potential channel 1 isoform X2 [K04964]
SLC17A7 (106838291): vesicular glutamate transporter 1 [K12302]
GRIN2D (106838305): LOW QUALITY PROTEIN: glutamate receptor ionotropic, NMDA 2D [K05212]
GNG11 (106838935): guanine nucleotide-binding protein G(I)/G(S)/G(O) subunit gamma-11 [K04546]
GNGT1 (106838940): guanine nucleotide-binding protein G(T) subunit gamma-T1 [K04548]
GRM3 (106838945): metabotropic glutamate receptor 3 [K04606]
GNB2 (106839312): guanine nucleotide-binding protein G(I)/G(S)/G(T) subunit beta-2 [K04537]
CACNA1C (106839455): voltage-dependent L-type calcium channel subunit alpha-1C isoform X1 [K04850]
GNG2 (106839490): guanine nucleotide-binding protein G(I)/G(S)/G(O) subunit gamma-2 isoform X2 [K07826]
GRM8 (106839653): metabotropic glutamate receptor 8 isoform X1 [K04610]
PRKCG (106840859): protein kinase C gamma type [K19663; EC 2.7.11.13]
ADCY3 (106841140): adenylate cyclase type 3 isoform X1 [K08043; EC 4.6.1.1]
HOMER1 (106841180): homer protein homolog 1 isoform X1 [K15010]
PLA2G4F (106841342): LOW QUALITY PROTEIN: cytosolic phospholipase A2 zeta [K16342; EC 3.1.1.4]
PLA2G4D (106841343): cytosolic phospholipase A2 delta isoform X1 [K16342; EC 3.1.1.4]
PLA2G4E (106841344): cytosolic phospholipase A2 epsilon [K16342; EC 3.1.1.4]
PLA2G4B (106841348): cytosolic phospholipase A2 beta isoform X2 [K16342; EC 3.1.1.4]
GRK3 (106841709): beta-adrenergic receptor kinase 2 isoform X1 [K00910; EC 2.7.11.15]
GRM7 (106841759): metabotropic glutamate receptor 7 isoform X1 [K04609]
GRIK4 (106842381): glutamate receptor ionotropic, kainate 4 isoform X1 [K05204]
PPP3CB (106842388): serine/threonine-protein phosphatase 2B catalytic subunit beta isoform isoform X3 [K04348; EC 3.1.3.16]
SLC38A1 (106843442): sodium-coupled neutral amino acid transporter 1 [K14990]
SLC38A2 (106843444): sodium-coupled neutral amino acid transporter 2 isoform X2 [K14207]
SLC1A1 (106843615): excitatory amino acid transporter 3 isoform X1 [K05612]
GRM6 (106843704): metabotropic glutamate receptor 6 [K04608]
PLD2 (106844149): phospholipase D2 isoform X1 [K01115; EC 3.1.4.4]
DLG4 (106844173): disks large homolog 4 isoform X2 [K11828]
CACNA1A (106844288): LOW QUALITY PROTEIN: voltage-dependent P/Q-type calcium channel subunit alpha-1A [K04344]
PRKACA (106844316): cAMP-dependent protein kinase catalytic subunit alpha isoform X1 [K04345; EC 2.7.11.11]
LZTS3 (106844446): leucine zipper putative tumor suppressor 3 isoform X1 [K26472]
GNB1 (106845218): guanine nucleotide-binding protein G(I)/G(S)/G(T) subunit beta-1 [K04536]
SHANK1 (106845315): LOW QUALITY PROTEIN: SH3 and multiple ankyrin repeat domains protein 1 [K15009]
MAPK3 (106845632): mitogen-activated protein kinase 3 [K04371; EC 2.7.11.24]
106845663: glutamine synthetase-like [K01915; EC 6.3.1.2]
SHANK3 (106845916): LOW QUALITY PROTEIN: SH3 and multiple ankyrin repeat domains protein 3 [K15009]
HOMER3 (106846410): homer protein homolog 3 isoform X1 [K15010]
PLA2G4A (106846782): cytosolic phospholipase A2 isoform X1 [K16342; EC 3.1.1.4]
GRIK1 (106847234): glutamate receptor ionotropic, kainate 1 isoform X3 [K05201]
GNB3 (106847320): guanine nucleotide-binding protein G(I)/G(S)/G(T) subunit beta-3 isoform X1 [K07825]
PLD1 (106847524): LOW QUALITY PROTEIN: phospholipase D1 [K01115; EC 3.1.4.4]
PPP3CC (106847712): serine/threonine-protein phosphatase 2B catalytic subunit gamma isoform isoform X4 [K04348; EC 3.1.3.16]
GRIK5 (106847934): LOW QUALITY PROTEIN: glutamate receptor ionotropic, kainate 5 [K05205]
GRM5 (106848216): metabotropic glutamate receptor 5 isoform X1 [K04604]
MAPK1 (106848262): mitogen-activated protein kinase 1 [K04371; EC 2.7.11.24]
ITPR1 (106848450): inositol 1,4,5-trisphosphate receptor type 1 isoform X1 [K04958]
ADCY4 (106848607): adenylate cyclase type 4 isoform X1 [K08044; EC 4.6.1.1]
GNG8 (123281285): guanine nucleotide-binding protein G(I)/G(S)/G(O) subunit gamma-8 [K04544]

Compounds on the reference map, across all species
L-Glutamate; L-Glutamine; Calcium cation; Diacylglycerol; Potassium cation; 3',5'-Cyclic AMP; D-myo-Inositol 1,4,5-trisphosphate; Sodium cation

The pathway described above: Glutamatergic synapse - Equus asinus (ass)
KEGG pathway eai04724
Class: Organismal Systems > Nervous system

Glutamate is the major excitatory neurotransmitter in the mammalian central nervous system(CNS). Glutamate is packaged into synaptic vesicles in the presynaptic terminal. Once released into the synaptic cleft, glutamate acts on postsynaptic ionotropic glutamate receptors (iGluRs) to mediate fast excitatory synaptic transmission. Glutamate can also act on metabotropic glutamate receptors (mGluRs) and exert a variety of modulatory effects through their coupling to G proteins and the subsequent recruitment of second messenger systems. Presynaptically localized Group II and Group III mGluRs are thought to represent the classical inhibitory autoreceptor mechanism that suppresses excess glutamate release. After its action on these receptors, glutamate can be removed from the synaptic cleft by EAATs located either on the presynaptic terminal, neighboring glial cells, or the postsynaptic neuron. In glia, glutamate is converted to glutamine, which is then transported back to the presynaptic terminal and converted back to glutamate.

Related pathways
Citrate cycle (TCA cycle); Calcium signaling pathway; Long-term potentiation; Synaptic vesicle cycle; Long-term depression
